Galactose metabolism - Scyliorhinus torazame (cloudy catshark)
KEGG pathway stoz00052
Organism: Scyliorhinus torazame (cloudy catshark) (Eukaryotes > Animals > other Vertebrates > Cartilaginous fishes)
Derived from the reference map by orthology, which does not show that the pathway is active here.
Only part of this genome's gene assignments is listed here.
Class: Metabolism > Carbohydrate metabolism

[Reactions]
  UDP-alpha-D-galactose <=> UDP-glucose. UDP-glucose <=> UDP-alpha-D-galactose (R00291, EC 5.1.3.2). Catalysed by UDP-glucose 4-epimerase: gale (140417124).
  D-Tagatose 6-phosphate <=> D-Tagatose 1,6-bisphosphate. D-Tagatose 6-phosphate + ATP <=> D-Tagatose 1,6-bisphosphate + ADP (R03236, EC 2.7.1.11). Catalysed by 6-phosphofructokinase 1: 140424825.
  D-Tagatose 6-phosphate <=> D-Tagatose 1,6-bisphosphate. CTP + D-Tagatose 6-phosphate <=> CDP + D-Tagatose 1,6-bisphosphate (R03237, EC 2.7.1.11). Catalysed by 6-phosphofructokinase 1: 140424825.
  D-Tagatose 6-phosphate <=> D-Tagatose 1,6-bisphosphate. UTP + D-Tagatose 6-phosphate <=> UDP + D-Tagatose 1,6-bisphosphate (R03238, EC 2.7.1.11). Catalysed by 6-phosphofructokinase 1: 140424825.
  D-Tagatose 6-phosphate <=> D-Tagatose 1,6-bisphosphate. ITP + D-Tagatose 6-phosphate <=> IDP + D-Tagatose 1,6-bisphosphate (R03239, EC 2.7.1.11). Catalysed by 6-phosphofructokinase 1: 140424825.
  alpha-D-Glucose <=> alpha-D-Glucose 6-phosphate. ATP + alpha-D-Glucose <=> ADP + alpha-D-Glucose 6-phosphate (R01786, EC 2.7.1.1). Catalysed by hexokinase: hk1 (140392955).
  D-Glucose 1-phosphate <=> UDP-glucose. UTP + D-Glucose 1-phosphate <=> Diphosphate + UDP-glucose (R00289, EC 2.7.7.9). Catalysed by UTP--glucose-1-phosphate uridylyltransferase: ugp2b (140422176).
  D-Glucose 1-phosphate <=> alpha-D-Glucose 6-phosphate (R00959, EC 5.4.2.2). Catalysed by phosphoglucomutase: pgm1 (140426411).
